XMP biosynthesis via salvage pathway in Pseudomonas azotoformans

Class: Purine metabolism. Proteins placed by automatic annotation (unreviewed entries).

Sub-pathway: XMP from xanthine
Step 1 of 1: xanthine phosphoribosyltransferase (EC 2.4.2.22). Genes: xpt (BLL37_11530, A0A127HTH5)
  XMP + diphosphate = xanthine + 5-phospho-alpha-D-ribose 1-diphosphate [RHEA:10800]
